Acarbose and validamycin biosynthesis - Gluconobacter oxydans H24
KEGG pathway goh00525
Organism: Gluconobacter oxydans H24 (Prokaryotes > Bacteria > Alphaproteobacteria > Gluconobacter)
Genes are placed on KEGG's reference pathway by orthology. The organism may not use every step.
Class: Metabolism > Biosynthesis of other secondary metabolites

Reactions
  D-Glucose 1-phosphate => dTDP-glucose. dTTP + D-Glucose 1-phosphate <=> Diphosphate + dTDP-glucose (R02328, EC 2.7.7.24). Catalysed by glucose-1-phosphate thymidylyltransferase: B932_1090.
  dTDP-glucose => dTDP-4-oxo-6-deoxy-D-glucose. dTDP-glucose <=> dTDP-4-oxo-6-deoxy-D-glucose + H2O (R06513, EC 4.2.1.46). Catalysed by dTDP-glucose 4,6-dehydratase: B932_1089.

Compounds on the reference map, across all species
D-Glucose 1-phosphate; dTDP-glucose; dTDP-4-amino-4,6-dideoxy-D-glucose; Acarbose; dTDP-4-oxo-6-deoxy-D-glucose; Validamycin A; 2-epi-5-epi-Valiolone; 2-epi-5-epi-Valiolone 7-phosphate; 5-epi-Valiolone 7-phosphate; 5-epi-Valiolone; 2-Keto-5-epi-valiolone; Valienone; Valienone 7-phosphate; Salbostatin; Cetoniacytone A; Validoxylamine A; alpha-D-Sedoheptulopyranose 7-phosphate; Acarbose 7IV-phosphate; 5-epi-Valiolol 7-phosphate; 1-epi-Valienol 7-phosphate; 1,7-Diphospho-1-epi-valienol; NDP-1-epi-valienol 7-phosphate; dTDP-acarviose-7-phosphate; 1-epi-Valienol 1-phosphate; NDP-1-epi-valienol; Salbostatin 6'-phosphate; Validamine 7-phosphate; Validone 7-phosphate; Validoxylamine A 7'-phosphate; 2-Amino-5-epi-valiolone; 2-Aminovalienone; Cetoniacytone B; Validamycin B; Valienol 1-phosphate; GDP-valienol; Valienol 7-phosphate

Related pathways
  Pentose phosphate pathway; Amino sugar and nucleotide sugar metabolism
